Pyrimidine metabolism in Deinococcus actinosclerus
Subsystem of KBase model GCF_001507665.1, a genome-scale metabolic model of Deinococcus actinosclerus. It holds 47 reactions and 37 genes.
The model file names no subsystems; reactions are grouped by the subsystem or pathway that their identifiers have in BiGG, VMH, KEGG or MetaCyc, so a group may be only a fragment of its pathway.

1. ATP:CMP phosphotransferase (rxn00364_c0), EC 2.7.4.14, 2.7.4.25
   ATP + CMP + H+ ⇌ ADP + CDP  (cytosol)
   Genes: AUC44_RS01560
   KEGG R00512

2. 2'-Deoxycytidine diphosphate:oxidized-thioredoxin 2'-oxidoreductase (rxn06076_c0), EC 1.17.4.1
   CDP + trdrd → H2O + dCDP + trdox  (cytosol)
   Genes: AUC44_RS09025 and AUC44_RS09020
   KEGG R02024

3. ATP:dCDP phosphotransferase (rxn01673_c0), EC 2.7.4.6
   ATP + dCDP ⇌ ADP + dCTP  (cytosol)
   Genes: AUC44_RS12895
   KEGG R02326

4. ATP:dCMP phosphotransferase (rxn01219_c0), EC 2.7.4.14, 2.7.4.25
   ATP + H+ + dCMP ⇌ ADP + dCDP  (cytosol)
   Genes: AUC44_RS01560
   KEGG R01665

5. NADPH:oxidized-thioredoxin oxidoreductase (rxn05289_c0), EC 1.6.4.5, 1.8.1.9
   NADPH + H+ + trdox ⇌ NADP + trdrd  (cytosol)
   Genes: AUC44_RS15940 and AUC44_RS12395 and AUC44_RS03945 and AUC44_RS11335
   KEGG R02016

6. 2'-Deoxyuridine 5'-diphosphate:oxidized-thioredoxin 2'-oxidoreductase (rxn06075_c0), EC 1.17.4.1
   UDP + trdrd → H2O + dUDP + trdox  (cytosol)
   Genes: AUC44_RS09025 and AUC44_RS09020
   KEGG R02018

7. ATP:dUDP phosphotransferase (rxn01678_c0), EC 2.7.4.6
   ATP + dUDP ⇌ ADP + dUTP  (cytosol)
   Genes: AUC44_RS12895
   KEGG R02331

8. ATP:CDP phosphotransferase (rxn00409_c0), EC 2.7.4.6
   ATP + CDP ⇌ ADP + CTP  (cytosol)
   Genes: AUC44_RS12895
   KEGG R00570

9. UTP:ammonia ligase(ADP-forming) (rxn00410_c0), EC 6.3.4.2
   ATP + NH3 + UTP ⇌ ADP + Phosphate + CTP + 2 H+  (cytosol)
   Genes: AUC44_RS04705
   KEGG R00571

10. 2'-Deoxycytidine 5'-monophosphate phosphohydrolase (rxn01218_c0), EC 3.1.3.-, 3.1.3.5
   H2O + dCMP → Phosphate + Deoxycytidine  (cytosol)
   Genes: AUC44_RS04755 and AUC44_RS11625
   KEGG R01664

11. Deoxycytidine aminohydrolase (rxn01800_c0), EC 3.5.4.14, 3.5.4.5
   H2O + H+ + Deoxycytidine → NH3 + Deoxyuridine  (cytosol)
   Genes: AUC44_RS08505
   KEGG R02485

12. ATP:deoxyuridine 5'-phosphotransferase (rxn01518_c0), EC 2.7.1.21
   ATP + Deoxyuridine ⇌ ADP + H+ + dUMP  (cytosol)
   Genes: AUC44_RS05210
   KEGG R02099

13. 2'-Deoxyuridine 5'-monophosphate phosphohydrolase (rxn01521_c0), EC 3.1.3.5
   H2O + dUMP → Phosphate + Deoxyuridine  (cytosol)
   Genes: (AUC44_RS04755 and AUC44_RS11625) or AUC44_RS00180
   KEGG R02102

14. deoxyuridine:orthophosphate 2-deoxy-D-ribosyltransferase (rxn01799_c0), EC 2.4.2.1, 2.4.2.23, 2.4.2.3
   Phosphate + Deoxyuridine ⇌ Uracil + deoxyribose-1-phosphate  (cytosol)
   Genes: (AUC44_RS09140 and AUC44_RS04930) or AUC44_RS01040
   KEGG R02484

15. uracil hydro-lyase (adding D-ribose 5-phosphate;pseudouridine-5'-phosphate-forming) (rxn00776_c0), EC 3.2.-.-, 4.2.1.70
   Uracil + ribose-5-phosphate → H2O + Pseudouridine 5'-phosphate  (cytosol)
   Genes: (AUC44_RS00200 and AUC44_RS10360) or (AUC44_RS07060 and AUC44_RS01530 and AUC44_RS10350 and AUC44_RS07595)
   KEGG R01055

16. UMP:diphosphate phospho-alpha-D-ribosyltransferase (rxn00711_c0), EC 2.4.2.9
   Uracil + PRPP → PPi + H+ + UMP  (cytosol)
   Genes: AUC44_RS07105 and AUC44_RS12165
   KEGG R00966

17. Uridine 5'-monophosphate phosphohydrolase (rxn00708_c0), EC 3.1.3.5
   H2O + UMP → Phosphate + Uridine  (cytosol)
   Genes: AUC44_RS04755 and AUC44_RS11625
   KEGG R00963

18. Uridine:phosphate alpha-D-ribosyltransferase (rxn01366_c0), EC 2.4.2.2, 2.4.2.3
   Phosphate + Uridine ⇌ Uracil + Ribose 1-phosphate  (cytosol)
   Genes: AUC44_RS01040
   KEGG R01876

19. Cytidine:orthophosphate alpha-D-ribosyltransferase (rxn01648_c0), EC 2.4.2.2
   Phosphate + Cytidine ⇌ Cytosine + Ribose 1-phosphate  (cytosol)
   Genes: AUC44_RS01040
   KEGG R02296

20. Cytosine aminohydrolase (rxn00717_c0), EC 3.5.4.1
   H2O + H+ + Cytosine → NH3 + Uracil  (cytosol)
   Genes: AUC44_RS11070
   KEGG R00974

21. GTP:uridine 5'-phosphotransferase (rxn00713_c0), EC 2.7.1.48
   GTP + Uridine ⇌ GDP + H+ + UMP  (cytosol)
   Genes: AUC44_RS00145 and AUC44_RS13350
   KEGG R00968

22. ATP:uridine 5'-phosphotransferase (rxn00709_c0), EC 2.7.1.48
   ATP + Uridine ⇌ ADP + H+ + UMP  (cytosol)
   Genes: AUC44_RS00145 and AUC44_RS13350
   KEGG R00964

23. ITP:uridine 5'-phosphotransferase (rxn00715_c0), EC 2.7.1.48
   ITP + Uridine ⇌ H+ + IDP + UMP  (cytosol)
   Genes: AUC44_RS00145 and AUC44_RS13350
   KEGG R00970

24. ITP:cytidine 5'-phosphotransferase (rxn00707_c0), EC 2.7.1.48
   ITP + Cytidine ⇌ CMP + H+ + IDP  (cytosol)
   Genes: AUC44_RS01560
   KEGG R00962

25. UDP-glucose glucophosphohydrolase (rxn00212_c0), EC 3.6.1.45, 3.6.1.8, 3.6.1.9
   2 H+ + Glucose-1-phosphate + UMP → H2O + UDP-glucose  (cytosol)
   KEGG R00287

26. ATP:UMP phosphotransferase (rxn00119_c0), EC 2.7.4.14, 2.7.4.22, 2.7.4.4
   ATP + H+ + UMP → ADP + UDP  (cytosol)
   KEGG R00158

27. 5,10-Methylenetetrahydrofolate:dUMP C-methyltransferase (rxn01520_c0), EC 2.1.1.45
   5-10-Methylenetetrahydrofolate + dUMP → dTMP + Dihydrofolate  (cytosol)
   Genes: AUC44_RS15955
   KEGG R02101

28. Thymidylate 5'-phosphohydrolase (rxn01145_c0), EC 3.1.3.35, 3.1.3.5
   H2O + dTMP → Phosphate + Thymidine  (cytosol)
   Genes: AUC44_RS04755 and AUC44_RS11625
   KEGG R01569

29. ATP:thymidine 5'-phosphotransferase (rxn01143_c0), EC 2.7.1.21
   ATP + Thymidine ⇌ ADP + H+ + dTMP  (cytosol)
   Genes: AUC44_RS05210
   KEGG R01567

30. ATP:dTMP phosphotransferase (rxn01513_c0), EC 2.7.4.12, 2.7.4.13, 2.7.4.9
   ATP + H+ + dTMP ⇌ ADP + dTDP  (cytosol)
   Genes: AUC44_RS06165
   KEGG R02094

31. ATP:dTDP phosphotransferase (rxn01512_c0), EC 2.7.4.6
   ATP + dTDP ⇌ ADP + TTP  (cytosol)
   Genes: AUC44_RS12895
   KEGG R02093

32. dCMP aminohydrolase (rxn01217_c0), EC 3.5.4.12
   H2O + H+ + dCMP → NH3 + dUMP  (cytosol)
   Genes: AUC44_RS15950
   KEGG R01663

33. Orotidine-5'-phosphate:diphosphate phospho-alpha-D-ribosyl-transferase (rxn01362_c0), EC 2.4.2.10
   PRPP + Orotate → PPi + H+ + Orotidylic acid  (cytosol)
   Genes: AUC44_RS01525
   KEGG R01870

34. orotidine-5'-phosphate carboxy-lyase (UMP-forming) (rxn00710_c0), EC 4.1.1.23
   H+ + Orotidylic acid → CO2 + UMP  (cytosol)
   Genes: AUC44_RS09065
   KEGG R00965

35. (S)-Dihydroorotate amidohydrolase (rxn01465_c0), EC 3.5.2.3
   H2O + S-Dihydroorotate ⇌ H+ + N-Carbamoyl-L-aspartate  (cytosol)
   Genes: AUC44_RS12180
   KEGG R01993

36. 2',3'-Cyclic CMP 3'-nucleotidohydrolase (rxn02762_c0), EC 3.1.4.16
   H2O + 2',3'-Cyclic CMP → H+ + 3'-CMP  (cytosol)
   Genes: AUC44_RS06345
   KEGG R03929

37. Cytidine-5'-monophosphate phosphohydrolase (rxn00363_c0), EC 3.1.3.5, 3.1.3.91
   H2O + CMP → Phosphate + Cytidine  (cytosol)
   Genes: AUC44_RS04755 and AUC44_RS11625
   KEGG R00511

38. GTP:cytidine 5'-phosphotransferase (rxn00369_c0), EC 2.7.1.-, 2.7.1.48
   GTP + Cytidine ⇌ GDP + CMP + H+  (cytosol)
   Genes: AUC44_RS00145 and AUC44_RS13350
   KEGG R00517

39. ATP:cytidine 5'-phosphotransferase (rxn00365_c0), EC 2.7.1.-, 2.7.1.213, 2.7.1.48
   ATP + Cytidine ⇌ ADP + CMP + H+  (cytosol)
   Genes: AUC44_RS00145 and AUC44_RS13350
   KEGG R00513

40. UTP:cytidine 5'-phosphotransferase (rxn00368_c0), EC 2.7.1.48
   UTP + Cytidine ⇌ UDP + CMP + H+  (cytosol)
   Genes: AUC44_RS00145 and AUC44_RS13350
   KEGG R00516

41. Cytidine aminohydrolase (rxn01368_c0), EC 3.5.4.5
   H2O + H+ + Cytidine → NH3 + Uridine  (cytosol)
   Genes: AUC44_RS08505
   KEGG R01878

42. 2',3'-Cyclic UMP 3'-nucleotidohydrolase (rxn02522_c0), EC 3.1.4.16
   H2O + 2',3'-Cyclic UMP → H+ + 3'-UMP  (cytosol)
   Genes: AUC44_RS06345
   KEGG R03538

43. 5-Methylcytosine aminohydrolase (rxn01025_c0), EC 3.5.4.1
   H2O + H+ + 5-Methylcytosine → NH3 + Thymine  (cytosol)
   Genes: AUC44_RS11070
   KEGG R01411

44. hydrogen-carbonate:L-glutamine amido-ligase (ADP-forming, carbamate-phosphorylating) (rxn00414_c0), EC 6.3.5.5
   H2O + 2 ATP + L-Glutamine + H2CO3 → 2 ADP + Phosphate + L-Glutamate + 2 H+ + Carbamoylphosphate  (cytosol)
   Genes: AUC44_RS00880
   KEGG R00575

45. Carbamoyl-phosphate:L-aspartate carbamoyltransferase (rxn01018_c0), EC 2.1.3.2
   L-Aspartate + Carbamoylphosphate → Phosphate + H+ + N-Carbamoyl-L-aspartate  (cytosol)
   Genes: AUC44_RS12170
   KEGG R01397

46. ATP:UDP phosphotransferase (rxn00117_c0), EC 2.7.4.6
   ATP + UDP ⇌ ADP + UTP  (cytosol)
   Genes: AUC44_RS12895
   KEGG R00156

47. UTP:L-glutamine amido-ligase (ADP-forming) (rxn00412_c0), EC 6.3.4.2
   H2O + ATP + L-Glutamine + UTP → ADP + Phosphate + L-Glutamate + CTP + 2 H+  (cytosol)
   Genes: AUC44_RS04705
   KEGG R00573

Genes: AUC44_RS01560, AUC44_RS12895, AUC44_RS04755, AUC44_RS11625, AUC44_RS09065, AUC44_RS11070, AUC44_RS15950, AUC44_RS01525, AUC44_RS12180, AUC44_RS00145, AUC44_RS13350, AUC44_RS06345, AUC44_RS05210, AUC44_RS00200, AUC44_RS10360, AUC44_RS07060, AUC44_RS01530, AUC44_RS10350, AUC44_RS07595, AUC44_RS07105, AUC44_RS12165, AUC44_RS04705, AUC44_RS12170, AUC44_RS00880, AUC44_RS01040, AUC44_RS08505, AUC44_RS09025, AUC44_RS09020, AUC44_RS00180, AUC44_RS09140, AUC44_RS04930, AUC44_RS06165, AUC44_RS15940, AUC44_RS12395, AUC44_RS03945, AUC44_RS11335, AUC44_RS15955